# Pentose and glucuronate interconversions - Encephalitozoon romaleae
KEGG pathway ero00040
Organism: Encephalitozoon romaleae (Eukaryotes > Fungi > Fungi incertae sedis > Microsporidia)
Projected from a reference pathway through KEGG orthologs, so not all of it need apply to this organism.
Class: Metabolism > Carbohydrate metabolism

Reactions:
- D-Glucose 1-phosphate => UDP-glucose. UTP + D-Glucose 1-phosphate <=> Diphosphate + UDP-glucose (R00289, EC 2.7.7.9). Catalysed by UTP--glucose-1-phosphate uridylyltransferase: EROM_030180.
- Xylitol <=> D-Xylose. Xylitol + NADP+ <=> D-Xylose + NADPH + H+ (R01431, EC 1.1.1.21). Catalysed by aldehyde reductase: EROM_010770.
- D-Ribulose 5-phosphate <=> D-Xylulose 5-phosphate (R01529, EC 5.1.3.1). Catalysed by ribulose-phosphate 3-epimerase: EROM_060990.
- L-Arabitol <=> L-Arabinose. L-Arabitol + NAD+ <=> L-Arabinose + NADH + H+ (R01758, EC 1.1.1.21). Catalysed by aldehyde reductase: EROM_010770.
- L-Arabitol <=> L-Arabinose. L-Arabitol + NADP+ <=> L-Arabinose + NADPH + H+ (R01759, EC 1.1.1.21). Catalysed by aldehyde reductase: EROM_010770.
